Organism: Meridianimarinicoccus aquatilis. Proteins placed by automatic annotation (unreviewed entries).

Member: mannonate dehydratase (EC 4.2.1.8). Genes: uxuA (E2L05_16365, A0A4R6AP38)
  D-mannonate = 2-dehydro-3-deoxy-D-gluconate + H2O [RHEA:20097]
Member: glucuronate isomerase (EC 5.3.1.12). Genes: uxaC (E2L05_04455, A0A4R6B2R2)
  aldehydo-D-galacturonate = keto-D-tagaturonate [RHEA:27702]
  D-glucuronate = D-fructuronate [RHEA:13049]

Pathway: pentose and glucuronate interconversion (carbohydrate metabolism) in Meridianimarinicoccus aquatilis.
